A KEGG organism pathway
Organism: Heyndrickxia oleronia (Prokaryotes > Bacteria > Bacilli > Heyndrickxia)
Derived from the reference map by orthology, which does not show that the pathway is active here.

[Reactions]
  4-Methylbenzyl alcohol => p-Tolualdehyde. 4-Methylbenzyl alcohol + NAD+ <=> p-Tolualdehyde + NADH + H+ (R05282, EC 1.1.1.90). Catalysed by aryl-alcohol dehydrogenase: I5818_23245.
  2-Methylbenzyl alcohol => 2-Methylbenzaldehyde. 2-Methylbenzyl alcohol + NAD+ <=> 2-Methylbenzaldehyde + NADH + H+ (R05348, EC 1.1.1.90). Catalysed by aryl-alcohol dehydrogenase: I5818_23245.
  3-Methylbenzyl alcohol => 3-Methylbenzaldehyde. 3-Methylbenzyl alcohol + NAD+ <=> 3-Methylbenzaldehyde + NADH + H+ (R05347, EC 1.1.1.90). Catalysed by aryl-alcohol dehydrogenase: I5818_23245.
  2-Hydroxy-2,4-pentadienoate => 4-Hydroxy-2-oxopentanoate. 2-Hydroxy-2,4-pentadienoate + H2O <=> 4-Hydroxy-2-oxopentanoate (R02601, EC 4.2.1.80). Catalysed by 2-keto-4-pentenoate hydratase: I5818_04790.
  4-Hydroxy-2-oxopentanoate => Pyruvate + Acetaldehyde. Acetaldehyde + Pyruvate <=> 4-Hydroxy-2-oxopentanoate (R00750, EC 4.1.3.39). Catalysed by 4-hydroxy 2-oxovalerate aldolase: dmpG (I5818_04800).
  4-Methylcatechol => 2-Hydroxy-5-methyl-cis,cis-muconic semialdehyde. 4-Methylcatechol + Oxygen <=> 2-Hydroxy-5-methyl-cis,cis-muconic semialdehyde (R05295, EC 1.13.11.2). Catalysed by catechol 2,3-dioxygenase: hpaD (I5818_18880); catechol 2,3-dioxygenase: I5818_03180.
  2-Hydroxy-5-methyl-cis,cis-muconic semialdehyde => 2-Hydroxy-5-methyl-cis,cis-muconate. 2-Hydroxy-5-methyl-cis,cis-muconic semialdehyde + NAD+ + H2O <=> 2-Hydroxy-5-methyl-cis,cis-muconate + NADH + H+ (R05353, EC 1.2.1.85). Catalysed by aminomuconate-semialdehyde/2-hydroxymuconate-6-semialdehyde dehydrogenase: I5818_04785.
  2-Hydroxy-5-methyl-cis,cis-muconate <=> 2-Oxo-5-methyl-cis-muconate (R05389, EC 5.3.2.6). Catalysed by 4-oxalocrotonate tautomerase: I5818_04745, I5818_24710.
  2-Oxo-5-methyl-cis-muconate => 2-Hydroxy-cis-hex-2,4-dienoate. 2-Oxo-5-methyl-cis-muconate <=> 2-Hydroxy-cis-hex-2,4-dienoate + CO2 (R05374, EC 4.1.1.77). Catalysed by 2-oxo-3-hexenedioate decarboxylase: I5818_04805.
  2,3-Dihydroxytoluene => 2-Hydroxy-6-keto-2,4-heptadienoate. 2,3-Dihydroxytoluene + Oxygen <=> 2-Hydroxy-6-keto-2,4-heptadienoate (R04089, EC 1.13.11.2). Catalysed by catechol 2,3-dioxygenase: hpaD; catechol 2,3-dioxygenase: I5818_03180.

This pathway is Xylene degradation - Heyndrickxia oleronia.
KEGG pathway bou00622
Class: Metabolism > Xenobiotics biodegradation and metabolism
